Organism: Glycine max
Source: MapMan bin assignment (MapMan store resource 533)

Genes assigned to this bin (6):
LOC100811229, LOC100775914, LOC100810175, LOC100778556, glyma.01g120900, glyma.01g062700

MapMan bin: Protein modification > glycosylation > N-linked glycosylation > dolichol-phosphate-linked oligosaccharide precursor assembly > ALG13-ALG14 UDP-N-acetylglucosamine transferase heterodimer > membrane-anchor component ALG14
Identifier: 18.1.1.4.2.2
Parent bin: Protein modification > glycosylation > N-linked glycosylation > dolichol-phosphate-linked oligosaccharide precursor assembly > ALG13-ALG14 UDP-N-acetylglucosamine transferase heterodimer
